Organism: Lotus japonicus
Source: MapMan bin assignment (PLAZA 5.0)

Genes assigned to this bin (2):
- Lj5g0013059
- Lj4g0021464

MapMan bin: Carbohydrate metabolism > mannose metabolism > phosphomannomutase
Identifier: 3.6.2
Parent bin: Carbohydrate metabolism > mannose metabolism
